One subsystem of EMBL GEMs Bacillus aquimaris TF 12 TF12, a genome-scale metabolic model of Bacillus aquimaris TF 12 TF12: 4 reactions and 4 genes.
The model file names no subsystems; reactions are grouped by the subsystem or pathway that their identifiers have in BiGG, VMH, KEGG or MetaCyc, so a group may be only a fragment of its pathway.

1. Adenylate kinase (Inorganic triphosphate), EC 2.7.4.3
   AMP + Inorganic triphosphate <-> ADP + Diphosphate  (cytosol)
   Genes: WP_064091229.1

2. CMP deaminase, EC 3.5.4.12
   CMP + H+ + H2O -> Ammonium + UMP  (cytosol)
   Genes: WP_064092421.1

3. CTP synthase  NH3, EC 6.3.4.2
   ATP + Ammonium + UTP -> ADP + CTP + 2 H+ + Phosphate  (cytosol)
   Genes: WP_064091958.1

4. 5-Methylcytosine aminohydrolase, EC 3.5.4.1
   H+ + H2O + 5-Methylcytosine <-> Ammonium + Thymine  (cytosol)
   Genes: WP_064091118.1

Subsystem: Nucleotide Metabolism